Organism: Alloacidobacterium dinghuense. Proteins placed by automatic annotation (unreviewed entries).

Sub-pathway: L-histidine from 5-phospho-alpha-D-ribose 1-diphosphate
Step 1 of 9: ATP phosphoribosyltransferase (EC 2.4.2.17). Genes: hisG (H7849_18435, A0A7G8BEU5)
  1-(5-phospho-beta-D-ribosyl)-ATP + diphosphate = 5-phospho-alpha-D-ribose 1-diphosphate + ATP [RHEA:18473]
Step 3 of 9: phosphoribosyl-AMP cyclohydrolase (EC 3.5.4.19); phosphoribosyl-ATP diphosphatase (EC 3.6.1.31). Genes: hisI (H7849_18440, A0A7G8BEU6)
  1-(5-phospho-beta-D-ribosyl)-5'-AMP + H2O = 1-(5-phospho-beta-D-ribosyl)-5-[(5-phospho-beta-D-ribosylamino)methylideneamino]imidazole-4-carboxamide [RHEA:20049]
  1-(5-phospho-beta-D-ribosyl)-ATP + H2O = 1-(5-phospho-beta-D-ribosyl)-5'-AMP + diphosphate + H(+) [RHEA:22828]
Step 5 of 9: imidazole glycerol-phosphate synthase (EC 4.3.2.10). Genes: hisF (H7849_18410, A0A7G8BEU0)
  5-[(5-phospho-1-deoxy-D-ribulos-1-ylimino)methylamino]-1-(5-phospho-beta-D-ribosyl)imidazole-4-carboxamide + L-glutamine = D-erythro-1-(imidazol-4-yl)glycerol 3-phosphate + 5-amino-1-(5-phospho-beta-D-ribosyl)imidazole-4-carboxamide + L-glutamate + H(+) [RHEA:24793]
Step 5 of 9: imidazole glycerol-phosphate synthase (EC 4.3.2.10); glutaminase (EC 3.5.1.2). Genes: hisH (H7849_18415, A0A7G8BEU1)
  5-[(5-phospho-1-deoxy-D-ribulos-1-ylimino)methylamino]-1-(5-phospho-beta-D-ribosyl)imidazole-4-carboxamide + L-glutamine = D-erythro-1-(imidazol-4-yl)glycerol 3-phosphate + 5-amino-1-(5-phospho-beta-D-ribosyl)imidazole-4-carboxamide + L-glutamate + H(+) [RHEA:24793]
  L-glutamine + H2O = L-glutamate + NH4(+) [RHEA:15889]
Step 6 of 9: imidazoleglycerol-phosphate dehydratase (EC 4.2.1.19). Genes: hisB (H7849_18420, A0A7G8BEU2)
  D-erythro-1-(imidazol-4-yl)glycerol 3-phosphate = 3-(imidazol-4-yl)-2-oxopropyl phosphate + H2O [RHEA:11040]
Step 7 of 9: histidinol-phosphate transaminase (EC 2.6.1.9). Genes: hisC (H7849_18425, A0A7G8BEU3)
  L-histidinol phosphate + 2-oxoglutarate = 3-(imidazol-4-yl)-2-oxopropyl phosphate + L-glutamate [RHEA:23744]
Step 9 of 9: histidinol dehydrogenase (EC 1.1.1.23). Genes: hisD (H7849_18430, A0A7G8BEU4)
  L-histidinol + 2 NAD(+) + H2O = L-histidine + 2 NADH + 3 H(+) [RHEA:20641]

Pathway: L-histidine biosynthesis (amino-acid biosynthesis) in Alloacidobacterium dinghuense.
